Glyoxylate and dicarboxylate metabolism - Fusarium vanettenii
KEGG pathway nhe00630
Organism: Fusarium vanettenii (Eukaryotes > Fungi > Ascomycetes > Sordariomycetes)
Genes are placed on KEGG's reference pathway by orthology. The organism may not use every step.
Class: Metabolism > Carbohydrate metabolism

Glyoxylate cycle (module M00012, complete in this genome):
1) Acetyl-CoA + Oxaloacetate <=> Citrate. Citrate + CoA <=> Acetyl-CoA + H2O + Oxaloacetate (R00351, EC 2.3.3.1, 2.3.3.5). Catalysed by citrate synthase: NECHADRAFT_69757, NECHADRAFT_62526, NECHADRAFT_57073.
2) Citrate <=> cis-Aconitate. Citrate <=> cis-Aconitate + H2O (R01325, EC 4.2.1.3). Catalysed by aconitate hydratase: NECHADRAFT_103945, NECHADRAFT_96520.
3) cis-Aconitate <=> Isocitrate. Isocitrate <=> cis-Aconitate + H2O (R01900, EC 4.2.1.3). Catalysed by aconitate hydratase: NECHADRAFT_103945, NECHADRAFT_96520.
4) Isocitrate => Glyoxylate. Isocitrate <=> Succinate + Glyoxylate (R00479, EC 4.1.3.1). Catalysed by isocitrate/methylisocitrate lyase: NECHADRAFT_56770, NECHADRAFT_42178, NECHADRAFT_61067, NECHADRAFT_69753.
5) Acetyl-CoA + Glyoxylate <=> (S)-Malate. (S)-Malate + CoA <=> Acetyl-CoA + H2O + Glyoxylate (R00472, EC 2.3.3.9). Catalysed by malate synthase: NECHADRAFT_67443, NECHADRAFT_40252.
6) (S)-Malate <=> Oxaloacetate. (S)-Malate + NAD+ <=> Oxaloacetate + NADH + H+ (R00342, EC 1.1.1.37). Catalysed by malate dehydrogenase: NECHADRAFT_55537, NECHADRAFT_70151, NECHADRAFT_62182.

Photorespiration (module M00532, partly present):
1) D-Ribulose 1,5-bisphosphate => 2-Phosphoglycolate + 3-Phospho-D-glycerate. Reaction R03140. No gene is listed for this step.
2) 2-Phosphoglycolate => Glycolate. Reaction R01334. No gene is listed for this step.
3) Glycolate + Oxygen <=> Glyoxylate + Hydrogen peroxide (R00475, EC 1.1.3.15). Catalysed by (S)-2-hydroxy-acid oxidase: NECHADRAFT_94898, NECHADRAFT_96707, NECHADRAFT_88152, NECHADRAFT_41767.
4) Hydrogen peroxide => Oxygen. 2 Hydrogen peroxide <=> Oxygen + 2 H2O (R00009, EC 1.11.1.6). Catalysed by catalase: NECHADRAFT_85374, NECHADRAFT_82555, NECHADRAFT_51890, NECHADRAFT_60561, NECHADRAFT_57795, NECHADRAFT_92861, NECHADRAFT_66046, NECHADRAFT_87797.
5) From the product of step 3: Glyoxylate + L-Glutamate => 2-Oxoglutarate + Glycine. Glycine + 2-Oxoglutarate <=> Glyoxylate + L-Glutamate (R00372, EC 2.6.1.44). Catalysed by alanine-glyoxylate transaminase / serine-glyoxylate transaminase / serine-pyruvate transaminase: NECHADRAFT_68993.
Alternative to step 5: Glyoxylate => Glycine. L-Alanine + Glyoxylate <=> Pyruvate + Glycine (R00369, EC 2.6.1.44). Catalysed by alanine-glyoxylate transaminase / serine-glyoxylate transaminase / serine-pyruvate transaminase: NECHADRAFT_68993.
6) Glycine => L-Serine. 5,10-Methylenetetrahydrofolate + Glycine + H2O <=> Tetrahydrofolate + L-Serine (R00945, EC 2.1.2.1). Catalysed by glycine hydroxymethyltransferase: NECHADRAFT_41898, NECHADRAFT_38396, NECHADRAFT_103669.
7) L-Serine + Glyoxylate <=> Hydroxypyruvate + Glycine (R00588, EC 2.6.1.45). Catalysed by alanine-glyoxylate transaminase / serine-glyoxylate transaminase / serine-pyruvate transaminase: NECHADRAFT_68993.
8) Hydroxypyruvate => D-Glycerate. D-Glycerate + NAD+ <=> Hydroxypyruvate + NADH + H+ (R01388, EC 1.1.1.26). Catalysed by glyoxylate reductase: NECHADRAFT_55504, NECHADRAFT_41786, NECHADRAFT_47224.
9) D-Glycerate => 3-Phospho-D-glycerate. ATP + D-Glycerate <=> ADP + 3-Phospho-D-glycerate (R01514, EC 2.7.1.31). Catalysed by D-glycerate 3-kinase: NECHADRAFT_103498, NECHADRAFT_18539, NECHADRAFT_75579.
10) From the product of step 7: Glycine => Ammonia. Glycine + Tetrahydrofolate + NAD+ <=> 5,10-Methylenetetrahydrofolate + Ammonia + CO2 + NADH + H+ (R01221, EC 1.4.1.27). Catalysed by glycine cleavage system P protein (glycine dehydrogenase): NECHADRAFT_99525; dihydrolipoyl dehydrogenase: NECHADRAFT_92405; glycine cleavage system T protein (aminomethyltransferase): NECHADRAFT_31155; glycine cleavage system H protein: NECHADRAFT_101182, NECHADRAFT_103668.

Further reactions:
Acetyl-CoA => Acetoacetyl-CoA. 2 Acetyl-CoA <=> CoA + Acetoacetyl-CoA (R00238, EC 2.3.1.9). Catalysed by acetyl-CoA C-acetyltransferase: NECHADRAFT_90963, NECHADRAFT_75529.
Oxalate => Formate. Oxalate <=> Formate + CO2 (R00522, EC 4.1.1.2). Catalysed by oxalate decarboxylase: NECHADRAFT_90684.
Formate <=> CO2. Formate + NAD+ <=> H+ + CO2 + NADH (R00519, EC 1.17.1.9). Catalysed by formate dehydrogenase: NECHADRAFT_63677.
Oxalate => Oxalyl-CoA. ATP + Oxalate + CoA <=> AMP + Diphosphate + Oxalyl-CoA (R01558, EC 6.2.1.8). Catalysed by oxalate---CoA ligase: NECHADRAFT_69658.
Glycolate <=> Glyoxylate. Glycolate + NAD+ <=> Glyoxylate + NADH + H+ (R00717, EC 1.1.1.26). Catalysed by glyoxylate reductase: NECHADRAFT_55504, NECHADRAFT_41786, NECHADRAFT_47224.
L-Glutamate => L-Glutamine. ATP + L-Glutamate + Ammonia <=> ADP + Orthophosphate + L-Glutamine (R00253, EC 6.3.1.2). Catalysed by glutamine synthetase: NECHADRAFT_37029, NECHADRAFT_61028, NECHADRAFT_104591.
D-Glycerate => 2-Phospho-D-glycerate. D-Glycerate + ATP <=> 2-Phospho-D-glycerate + ADP (R08572, EC 2.7.1.165). Catalysed by glycerate 2-kinase: NECHADRAFT_82064.
Acetate => Acetyl-CoA. ATP + Acetate + CoA <=> AMP + Diphosphate + Acetyl-CoA (R00235, EC 6.2.1.1). Catalysed by acetyl-CoA synthetase: NECHADRAFT_90219, NECHADRAFT_74011.
4-Hydroxy-2-oxoglutarate <=> Pyruvate + Glyoxylate (R00470, EC 4.1.3.16). Catalysed by 4-hydroxy-2-oxoglutarate aldolase: NECHADRAFT_73269, NECHADRAFT_82289, NECHADRAFT_51004, NECHADRAFT_99111, NECHADRAFT_103547, NECHADRAFT_41228, NECHADRAFT_75207, NECHADRAFT_53351.
N-Formylderivatives => Formate. Formamide + H2O <=> Formate + Ammonia (R00524, EC 3.5.1.49). Catalysed by formamidase: NECHADRAFT_46277.
N-Formylderivatives => Formate. 10-Formyltetrahydrofolate + H2O <=> Formate + Tetrahydrofolate (R00944, EC 3.5.1.10). Catalysed by formyltetrahydrofolate deformylase: NECHADRAFT_62551.
N-Formylderivatives => Formate. L-Formylkynurenine + H2O <=> Formate + L-Kynurenine (R01959, EC 3.5.1.9). Catalysed by kynurenine formamidase: NECHADRAFT_84673.

Modules complete in this genome:
Glyoxylate cycle (M00012)
Glycine cleavage system (M00621)
